O-Antigen nucleotide sugar biosynthesis - Thiomicrospira aerophila
KEGG pathway tao00541
Organism: Thiomicrospira aerophila (Prokaryotes > Bacteria > other Gammaproteobacteria > Thiomicrospira)
The steps and any description are KEGG's general ones. This genome's genes are matched to them by orthology.
Class: Metabolism > Glycan biosynthesis and metabolism

## CMP-KDO biosynthesis, ribulose-5P => CMP-KDO (module M00063, complete in this genome)
(1) D-Ribulose 5-phosphate <=> D-Arabinose 5-phosphate. D-Arabinose 5-phosphate <=> D-Ribulose 5-phosphate (R01530, EC 5.3.1.13). Catalysed by arabinose-5-phosphate isomerase: THIAE_08380.
(2) D-Arabinose 5-phosphate => 3-Deoxy-D-manno-octulosonate 8-phosphate. 3-Deoxy-D-manno-octulosonate 8-phosphate + Orthophosphate <=> Phosphoenolpyruvate + D-Arabinose 5-phosphate + H2O (R03254, EC 2.5.1.55). Catalysed by 2-dehydro-3-deoxyphosphooctonate aldolase (KDO 8-P synthase): THIAE_05440.
(3) 3-Deoxy-D-manno-octulosonate 8-phosphate => 3-Deoxy-D-manno-octulosonate. 3-Deoxy-D-manno-octulosonate 8-phosphate + H2O <=> 3-Deoxy-D-manno-octulosonate + Orthophosphate (R03350, EC 3.1.3.45). Catalysed by 3-deoxy-D-manno-octulosonate 8-phosphate phosphatase (KDO 8-P phosphatase): THIAE_07635.
(4) 3-Deoxy-D-manno-octulosonate => CMP-3-deoxy-D-manno-octulosonate. CTP + 3-Deoxy-D-manno-octulosonate <=> Diphosphate + CMP-3-deoxy-D-manno-octulosonate (R03351, EC 2.7.7.38). Catalysed by 3-deoxy-manno-octulosonate cytidylyltransferase (CMP-KDO synthetase): THIAE_00470, THIAE_03450.

## dTDP-L-Rha biosynthesis, Glc-1P => dTDP-L-Rha (module M00793, complete in this genome)
(1) D-Glucose 1-phosphate => dTDP-glucose. dTTP + D-Glucose 1-phosphate <=> Diphosphate + dTDP-glucose (R02328, EC 2.7.7.24). Catalysed by glucose-1-phosphate thymidylyltransferase: THIAE_04255.
(2) dTDP-glucose => dTDP-4-oxo-6-deoxy-D-glucose. dTDP-glucose <=> dTDP-4-oxo-6-deoxy-D-glucose + H2O (R06513, EC 4.2.1.46). Catalysed by dTDP-glucose 4,6-dehydratase: THIAE_04245, THIAE_04450.
(3) dTDP-4-oxo-6-deoxy-D-glucose <=> dTDP-4-dehydro-beta-L-rhamnose (R06514, EC 5.1.3.13). Catalysed by dTDP-4-dehydrorhamnose 3,5-epimerase: THIAE_03980.
(4) dTDP-4-dehydro-beta-L-rhamnose => dTDP-L-rhamnose. dTDP-L-rhamnose + NADP+ <=> dTDP-4-dehydro-beta-L-rhamnose + NADPH + H+ (R02777, EC 1.1.1.133). Catalysed by dTDP-4-dehydrorhamnose reductase: THIAE_03985.

## ADP-LDmanHep biosynthesis, sedoheptulose-7P => ADP-LDmanHep (module M00064, partly present)
(1) Sedoheptulose 7-phosphate <=> D-glycero-beta-D-manno-Heptose 7-phosphate (R05645, EC 5.3.1.28). Catalysed by D-sedoheptulose 7-phosphate isomerase: THIAE_08365.
(2) D-glycero-beta-D-manno-Heptose 7-phosphate => D-glycero-beta-D-manno-Heptose 1,7-bisphosphate. Reaction R05646. No gene is listed for this step.
(3) D-glycero-beta-D-manno-Heptose 1,7-bisphosphate => D-glycero-beta-D-manno-Heptose 1-phosphate. D-glycero-beta-D-manno-Heptose 1,7-bisphosphate + H2O <=> D-glycero-beta-D-manno-Heptose 1-phosphate + Orthophosphate (R05647, EC 3.1.3.82). Catalysed by D-glycero-D-manno-heptose 1,7-bisphosphate phosphatase: THIAE_02935.
(4) D-glycero-beta-D-manno-Heptose 1-phosphate => ADP-D-glycero-beta-D-manno-heptose. Reaction R05644. No gene is listed for this step.
(5) ADP-D-glycero-beta-D-manno-heptose <=> ADP-L-glycero-beta-D-manno-heptose (R05176, EC 5.1.3.20). Catalysed by ADP-L-glycero-D-manno-heptose 6-epimerase: rfaD (THIAE_04145).

## GDP-DDmanHep biosynthesis, sedoheptulose-7P => GDP-DDmanHep (module M01028, partly present)
(1) Sedoheptulose 7-phosphate <=> D-glycero-alpha-D-manno-Heptose 7-phosphate (R09769, EC 5.3.1.28). Catalysed by D-sedoheptulose 7-phosphate isomerase: THIAE_08365.
(2) D-glycero-alpha-D-manno-Heptose 7-phosphate => D-glycero-alpha-D-manno-Heptose 1,7-bisphosphate. Reaction R09770. No gene is listed for this step.
(3) D-glycero-alpha-D-manno-Heptose 1,7-bisphosphate => D-glycero-alpha-D-manno-Heptose 1-phosphate. D-glycero-alpha-D-manno-Heptose 1,7-bisphosphate + H2O <=> D-glycero-alpha-D-manno-Heptose 1-phosphate + Orthophosphate (R09771, EC 3.1.3.83). Catalysed by D-glycero-D-manno-heptose 1,7-bisphosphate phosphatase: THIAE_02935.
(4) D-glycero-alpha-D-manno-Heptose 1-phosphate => GDP-D-glycero-alpha-D-manno-heptose. Reaction R09772. No gene is listed for this step.

## Further reactions
UDP-glucose => UDP-glucuronate. UDP-glucose + H2O + 2 NAD+ <=> UDP-glucuronate + 2 NADH + 2 H+ (R00286, EC 1.1.1.22). Catalysed by UDPglucose 6-dehydrogenase: THIAE_01305, THIAE_02280.
2,4-Diacetamido-2,4,6-trideoxy-D-mannopyranose => N,N'-Diacetyllegionaminate. 2,4-Diacetamido-2,4,6-trideoxy-D-mannopyranose + Phosphoenolpyruvate + H2O <=> N,N'-Diacetyllegionaminate + Orthophosphate (R10304, EC 2.5.1.101). Catalysed by N,N'-diacetyllegionaminate synthase: THIAE_07350.
D-Glucose 1-phosphate <=> UDP-glucose. UTP + D-Glucose 1-phosphate <=> Diphosphate + UDP-glucose (R00289, EC 2.7.7.9). Catalysed by UTP--glucose-1-phosphate uridylyltransferase: THIAE_01295.
N-Acetyl-alpha-D-glucosamine 1-phosphate => UDP-N-acetyl-alpha-D-glucosamine. UTP + N-Acetyl-alpha-D-glucosamine 1-phosphate <=> Diphosphate + UDP-N-acetyl-alpha-D-glucosamine (R00416, EC 2.7.7.23). Catalysed by bifunctional UDP-N-acetylglucosamine pyrophosphorylase / glucosamine-1-phosphate N-acetyltransferase: glmU (THIAE_10200).

## Other genes on the map
THIAE_07300: Post-translational flagellin modification protein

## Modules complete in this genome
CMP-KDO biosynthesis, ribulose-5P => CMP-KDO (M00063)
dTDP-L-Rha biosynthesis, Glc-1P => dTDP-L-Rha (M00793)
